Integrated stress response (ISR) signaling pathway - Helicobacter mastomyrinus
KEGG pathway hmy04156
Organism: Helicobacter mastomyrinus (Prokaryotes > Bacteria > Campylobacterota > Helicobacter)
Projected from a reference pathway through KEGG orthologs, so not all of it need apply to this organism.
Only part of this genome's gene assignments is listed here.
Class: Cellular Processes > Cell growth and death

[Genes]
dnaK (V3I05_03485): molecular chaperone DnaK [K04043]
groL (V3I05_05055): chaperonin GroEL [K04077; EC 5.6.1.7]
htpG (V3I05_01550): molecular chaperone HtpG [K04079]
